D-glycero-D-manno-heptose 7-phosphate biosynthesis in Iningainema tapete BLCC-T55

Class: Carbohydrate biosynthesis. Proteins placed by automatic annotation (unreviewed entries).

Sub-pathway: D-glycero-alpha-D-manno-heptose 7-phosphate and D-glycero-beta-D-manno-heptose 7-phosphate from sedoheptulose 7-phosphate
Step 1 of 1: D-sedoheptulose-7-phosphate isomerase (EC 5.3.1.28). Genes: gmhA (ICL16_35245, A0A8J6XPN7)
  2 D-sedoheptulose 7-phosphate = D-glycero-alpha-D-manno-heptose 7-phosphate + D-glycero-beta-D-manno-heptose 7-phosphate [RHEA:27489]
